Organism: Davidia involucrata
Source: MapMan bin assignment (PLAZA 5.0)

Genes assigned to this bin (11):
Dinv05247, Dinv05349, Dinv05351, Dinv07871, Dinv07873, Dinv08343, Dinv22363, Dinv30710, Dinv32281, Dinv32282, Dinv40496

MapMan bin: Photosynthesis > photophosphorylation > photosystem II > LHC-II complex > component LHCb1/2/3
Identifier: 1.1.1.1.1
Parent bin: Photosynthesis > photophosphorylation > photosystem II > LHC-II complex
